Malonyl-CoA biosynthesis in Cruoricaptor ignavus

Class: Lipid metabolism. Proteins placed by automatic annotation (unreviewed entries).

Sub-pathway: malonyl-CoA from acetyl-CoA
Step 1 of 1: biotin carboxylase (EC 6.3.4.14). Genes: SAMN05443429_10357 (A0A1M6CYR8)
  N(6)-biotinyl-L-lysyl-[protein] + hydrogencarbonate + ATP = N(6)-carboxybiotinyl-L-lysyl-[protein] + ADP + phosphate + H(+) [RHEA:13501]
Step 1 of 1: acetyl-CoA carboxytransferase (EC 2.1.3.15). Genes: accD (SAMN05443429_101457, A0A1M6AXU2), accA (SAMN05443429_10348, A0A1M6CY43)
  N(6)-carboxybiotinyl-L-lysyl-[protein] + acetyl-CoA = N(6)-biotinyl-L-lysyl-[protein] + malonyl-CoA [RHEA:54728]
